One subsystem of AGORA2 Lactobacillus fermentum F 6, a genome-scale metabolic model of Lactobacillus fermentum F 6, version 2.01: 7 reactions and 23 genes.
Reactions are grouped by the subsystem they have in other AGORA2 strains.

1. 3, 4-Dihydroxyphenylethyleneglycol:NAD+ Oxidoreductase, EC 1.1.1.1
   3,4-Dihydroxymandelaldehyde + H+ + NADH <=> 3,4-Dihydroxyphenylethyleneglycol + NAD+  (cytoplasm)
   Genes: LBFF_RS00950 or LBFF_RS05290 or WP_041814122.1 or LBFF_RS08440 or WP_015638890.1 or LBFF_RS01555 or LBFF_RS08775 or WP_041814003.1 or LBFF_RS04505

2. 4-Hydroxyphenylethanol:NAD+ oxidoreductase
   NAD+ + Tyrosol <=> (4-hydroxyphenyl)acetaldehyde + H+ + NADH  (cytoplasm)
   Genes: FA028_RS06310

3. 3-Maleylpyruvate cis-trans-isomerase
   Maleylpyruvate <=> 3-Fumarylpyruvate  (cytoplasm)
   Genes: WP_014562555.1

4. prephenate dehydrogenase, EC 1.3.1.12
   NAD+ + Prephenate => 3-(4-hydroxyphenyl)pyruvate + CO2 + NADH  (cytoplasm)
   Genes: 767453.3.1221_15.peg

5. Tyrosine Transaminase, EC 2.6.1.1, 2.6.1.5, 2.6.1.57, 2.6.1.9
   2-Oxoglutarate + L-tyrosine <=> 3-(4-hydroxyphenyl)pyruvate + L-glutamate  (cytoplasm)
   Genes: 767453.3.1000_21.peg or 767453.3.1016_21.peg or 767453.3.1116_21.peg or 767453.3.1167_21.peg or 767453.3.1219_21.peg or 767453.3.32_18.peg or 767453.3.325_21.peg or 767453.3.798_17_20.peg or 767453.3.798_17_20.peg

6. PrephenateNADP+ oxidoreductase(decarboxylating), EC 1.3.1.13
   NADP+ + Prephenate => 3-(4-hydroxyphenyl)pyruvate + CO2 + NADPH  (cytoplasm)
   Genes: WP_015639124.1 or LBFF_RS06100

7. ATP:[protein]-L-tyrosine O-phosphotransferase (receptor-type)
   ATP + H+ + Protein tyrosine <=> Protein Tyrosine Phosphate + ADP  (cytoplasm)
   Genes: WP_041813911.1

Genes: LBFF_RS00950, LBFF_RS05290, WP_041814122.1, LBFF_RS08440, WP_015638890.1, LBFF_RS01555, LBFF_RS08775, WP_041814003.1, LBFF_RS04505, FA028_RS06310, WP_014562555.1, 767453.3.1221_15.peg, WP_015639124.1, LBFF_RS06100, WP_041813911.1, 767453.3.1000_21.peg, 767453.3.1016_21.peg, 767453.3.1116_21.peg, 767453.3.1167_21.peg, 767453.3.1219_21.peg, 767453.3.32_18.peg, 767453.3.325_21.peg, 767453.3.798_17_20.peg

Subsystem: Tyrosine metabolism